Tmem101
Organism: Mus musculus (translated from human by orthology)
Evidence: text mining, prediction, high-throughput screens or automatic expansion of pathway diagrams; not curated as such by hand
Identifier: Q91VP7
Protein name: Transmembrane protein 101

Text-mined or predicted regulation:
Transcription factors without a cited paper, each regulates transcription of Tmem101: Cebpa, Ets1, Hnf4a [PAZAR, DoRothEA confidence D]; Gabpa, Six5, Yy1 [ENCODE-proximal]; Zbtb11 [ReMap, DoRothEA confidence D]